Folate transport and metabolism - Paenibacillus ihbetae
KEGG pathway pib04981
Organism: Paenibacillus ihbetae (Prokaryotes > Bacteria > Bacilli > Paenibacillus)
The steps and any description are KEGG's general ones. This genome's genes are matched to them by orthology.
Only part of this genome's gene assignments is listed here.
Class: Organismal Systems > Digestive system

[Genes]
* BBD41_02850: dihydrofolate reductase [K00287; EC 1.5.1.3]
* BBD41_03015: methionine synthase [K00548; EC 2.1.1.13]
* BBD41_02855: thymidylate synthase [K00560; EC 2.1.1.45]
* BBD41_16345: serine hydroxymethyltransferase [K00600; EC 2.1.2.1]
* BBD41_19455: 5-formyltetrahydrofolate cyclo-ligase [K01934; EC 6.3.3.2]
